Organism: Albidovulum denitrificans. Proteins placed by automatic annotation (unreviewed entries).

Sub-pathway: phenylpyruvate from prephenate
Step 1 of 1: prephenate dehydratase (EC 4.2.1.51). Genes: LX70_02303 (A0A2S8S7F3)
  prephenate + H(+) = 3-phenylpyruvate + CO2 + H2O [RHEA:21648]

Pathway: L-phenylalanine biosynthesis (amino-acid biosynthesis) in Albidovulum denitrificans.
